Organism: Blastochloris tepida. Proteins placed by automatic annotation (unreviewed entries).

Sub-pathway: D-ribose 5-phosphate from D-ribulose 5-phosphate (non-oxidative stage)
Step 1 of 1: ribose-5-phosphate isomerase (EC 5.3.1.6). Genes: rpiA (BLTE_10960, A0A348FYM8)
  aldehydo-D-ribose 5-phosphate = D-ribulose 5-phosphate [RHEA:14657]

Pathway: pentose phosphate pathway (carbohydrate degradation) in Blastochloris tepida.
